# Methane metabolism - Brenneria izadpanahii
KEGG pathway biz00680
Organism: Brenneria izadpanahii (Prokaryotes > Bacteria > Enterobacteria > Brenneria)
The steps and any description are KEGG's general ones. This genome's genes are matched to them by orthology.
Class: Metabolism > Energy metabolism

Methane is metabolized principally by methanotrophs and methanogens in the global carbon cycle. Methanotrophs consume methane as the only source of carbon, while methanogens produce methane as a metabolic byproduct. Methylotrophs, which are microorganisms that can obtain energy for growth by oxidizing one-carbon compounds, such as methanol and methane, are situated between methanotrophs and methanogens. Methanogens can obtain energy for growth by converting a limited number of substrates to methane under anaerobic conditions. Three types of methanogenic pathways are known: CO2 to methane, methanol to methane, and acetate to methane. Methanogens use 2-mercaptoethanesulfonate (CoM; coenzyme M) as the terminal methyl carrier in methanogenesis and have four enzymes for CoM biosynthesis. Coenzyme B-Coenzyme M heterodisulfide reductase (Hdr), requiring for the final reaction steps of methanogenic pathway, is divided into two types: cytoplasmic HdrABC in most methanogens and membrane-bound HdrED in Methanosarcina species. In methanotrophs and methyltrophs methane is oxidized to form formaldehyde, which is at the diverging point for further oxidation to CO2 for energy source and assimilation for biosynthesis. There are three pathways that convert formaldehyde to C2 or C3 compounds: serine pathway, ribulose monophosphate pathway, and xylulose monophosphate pathway. The first two pathways are found in prokaryotes and the third is found in yeast. As a special case of methylotrophs, various amines can be used as carbon sources in trimethylamine metabolism.

[Serine biosynthesis, glycerate-3P => serine (module M00020, complete in this genome)]
(1) 3-Phospho-D-glycerate => 3-Phosphonooxypyruvate. 3-Phospho-D-glycerate + NAD+ <=> 3-Phosphonooxypyruvate + NADH + H+ (R01513, EC 1.1.1.95). Catalysed by D-3-phosphoglycerate dehydrogenase / 2-oxoglutarate reductase: HC231_00140, serA (HC231_03135).
(2) 3-Phosphonooxypyruvate => O-Phospho-L-serine. O-Phospho-L-serine + 2-Oxoglutarate <=> 3-Phosphonooxypyruvate + L-Glutamate (R04173, EC 2.6.1.52). Catalysed by phosphoserine aminotransferase: serC (HC231_09215).
(3) O-Phospho-L-serine => L-Serine. O-Phospho-L-serine + H2O <=> L-Serine + Orthophosphate (R00582, EC 3.1.3.3). Catalysed by phosphoserine phosphatase: serB (HC231_21080).

[Formaldehyde assimilation, xylulose monophosphate pathway (module M00344, partly present)]
(1) Formaldehyde => Glycerone. Reaction R01440. No gene is listed for this step.
(2) Glycerone => Glycerone phosphate. Reaction R01011. No gene is listed for this step.
(3) Glycerone phosphate <=> D-Fructose 1,6-bisphosphate. D-Fructose 1,6-bisphosphate <=> Glycerone phosphate + D-Glyceraldehyde 3-phosphate (R01068, EC 4.1.2.13). Catalysed by fructose-bisphosphate aldolase, class II: fbaA (HC231_03105); fructose-bisphosphate aldolase, class I: fbaB (HC231_06530).
(4) D-Fructose 1,6-bisphosphate => D-Fructose 6-phosphate. D-Fructose 1,6-bisphosphate + H2O <=> D-Fructose 6-phosphate + Orthophosphate (R00762, EC 3.1.3.11). Catalysed by fructose-1,6-bisphosphatase II: glpX (HC231_22610); fructose-1,6-bisphosphatase I: fbp (HC231_03020).

[Further reactions]
- Glycine => L-Serine. 5,10-Methylenetetrahydrofolate + Glycine + H2O <=> Tetrahydrofolate + L-Serine (R00945, EC 2.1.2.1). Catalysed by glycine hydroxymethyltransferase: HC231_05920, HC231_06890, HC231_15800.
- 2-Phospho-D-glycerate <=> Phosphoenolpyruvate. 2-Phospho-D-glycerate <=> Phosphoenolpyruvate + H2O (R00658, EC 4.2.1.11). Catalysed by enolase 1/2/3: eno (HC231_04545).
- Phosphoenolpyruvate => Oxaloacetate. Orthophosphate + Oxaloacetate <=> H2O + Phosphoenolpyruvate + CO2 (R00345, EC 4.1.1.31). Catalysed by phosphoenolpyruvate carboxylase: ppc (HC231_01020).
- Oxaloacetate => (S)-Malate. (S)-Malate + NAD+ <=> Oxaloacetate + NADH + H+ (R00342, EC 1.1.1.37). Catalysed by malate dehydrogenase: mdh (HC231_20390).
- Acetate <=> Acetyl phosphate. ATP + Acetate <=> ADP + Acetyl phosphate (R00315, EC 2.7.2.1). Catalysed by acetate kinase: ackA (HC231_07185).
- Acetyl phosphate <=> Acetyl-CoA. Acetyl-CoA + Orthophosphate <=> CoA + Acetyl phosphate (R00230, EC 2.3.1.8). Catalysed by phosphate acetyltransferase: pta (HC231_07180).
- Acetate <=> Acetyl-CoA. ATP + Acetate + CoA <=> AMP + Diphosphate + Acetyl-CoA (R00235, EC 6.2.1.1). Catalysed by acetyl-CoA synthetase: acs (HC231_19580).
- (2R)-3-Sulfolactate => 3-Sulfopyruvate. (2R)-3-Sulfolactate + NAD+ <=> 3-Sulfopyruvate + NADH + H+ (R07136, EC 1.1.1.37). Catalysed by malate dehydrogenase: mdh.
- D-Fructose 6-phosphate => D-Fructose 1,6-bisphosphate. ATP + D-Fructose 6-phosphate <=> ADP + D-Fructose 1,6-bisphosphate (R00756, EC 2.7.1.11). Catalysed by 6-phosphofructokinase 1: pfkA (HC231_22655); 6-phosphofructokinase 2: pfkB (HC231_19755).
- L-Serine => 5,10-Methylenetetrahydromethanopterin. L-Serine + 5,6,7,8-Tetrahydromethanopterin <=> 5,10-Methylenetetrahydromethanopterin + Glycine + H2O (R09099, EC 2.1.2.1). Catalysed by glycine hydroxymethyltransferase: HC231_05920, HC231_06890, HC231_15800.
- 2-Phospho-D-glycerate <=> 3-Phospho-D-glycerate (R01518, EC 5.4.2.11). Catalysed by 2,3-bisphosphoglycerate-dependent phosphoglycerate mutase: gpmA (HC231_16405); 2,3-bisphosphoglycerate-dependent phosphoglycerate mutase: gpmB (HC231_03165).
- Formate => CO2. Formate + NAD+ <=> H+ + CO2 + NADH (R00519, EC 1.17.1.9). Catalysed by formate dehydrogenase major subunit: fdnG (HC231_07400); formate dehydrogenase iron-sulfur subunit: fdxH (HC231_07405); formate dehydrogenase subunit gamma: fdoI (HC231_07410).
- CO2 => Formate. CO2 + Hydrogen <=> Formate (R12754, EC 1.17.98.5). Catalysed by formate dehydrogenase (hydrogenase) / hydrogen-dependent carbon dioxide reductase: fdhF (HC231_15240).
- Acetyl-CoA => Pyruvate. 2 Reduced ferredoxin + Acetyl-CoA + CO2 + 2 H+ <=> 2 Oxidized ferredoxin + Pyruvate + CoA (R01196, EC 1.2.7.1). Catalysed by pyruvate ferredoxin oxidoreductase alpha subunit: porA (HC231_15820); pyruvate ferredoxin oxidoreductase beta subunit: HC231_15815; pyruvate ferredoxin oxidoreductase delta subunit: HC231_15825; pyruvate ferredoxin oxidoreductase gamma subunit: HC231_15830.
- S-(Hydroxymethyl)glutathione => S-Formylglutathione. S-(Hydroxymethyl)glutathione + NAD+ <=> S-Formylglutathione + NADH + H+ (R06983, EC 1.1.1.284). Catalysed by S-(hydroxymethyl)glutathione dehydrogenase / alcohol dehydrogenase: HC231_08925.
- S-Formylglutathione => Formate. S-Formylglutathione + H2O <=> Formate + Glutathione (R00527, EC 3.1.2.12). Catalysed by S-formylglutathione hydrolase: fghA (HC231_08920).

[Compounds on the reference map, across all species]
CO2; Pyruvate; Acetyl-CoA; Acetate; Oxaloacetate; Glycine; Glyoxylate; Formate; L-Serine; Formaldehyde; Phosphoenolpyruvate; L-Tyrosine; D-Fructose 6-phosphate; Tetrahydrofolate; Glycerone phosphate; D-Glyceraldehyde 3-phosphate; Methanol; 5,10-Methylenetetrahydrofolate; (S)-Malate; Hydroxypyruvate; Glycerone; 3-Phospho-D-glycerate; D-Ribulose 5-phosphate; Methylamine; Acetyl phosphate; D-Xylulose 5-phosphate; CO; D-Glycerate; 2-Oxoadipate; D-Fructose 1,6-bisphosphate; Tyramine; Dimethylamine; Trimethylamine; Sulfoacetaldehyde; 2-Phospho-D-glycerate; Methanofuran; Coenzyme F420; Formylmethanofuran; O-Phospho-L-serine; S-Formylglutathione; N-Methyl-L-glutamate; Reduced coenzyme F420; Trimethylamine N-oxide; 5,6,7,8-Tetrahydromethanopterin; 5-Formyl-5,6,7,8-tetrahydromethanopterin; Methane; 3-Phosphonooxypyruvate; Coenzyme M; 2-(Methylthio)ethanesulfonate; 5,10-Methenyltetrahydromethanopterin; L-Malyl-CoA; 5,10-Methylenetetrahydromethanopterin; 5-Methyl-5,6,7,8-tetrahydromethanopterin; Coenzyme B; 5-Amino-6-(1-D-ribitylamino)uracil; Coenzyme M 7-mercaptoheptanoylthreonine-phosphate heterodisulfide; 3-Sulfopyruvate; D-arabino-Hex-3-ulose 6-phosphate; (2R)-O-Phospho-3-sulfolactate; (2R)-3-Sulfolactate; S-(Hydroxymethyl)glutathione; (R)-(Homo)2-citrate; 2-Oxopimelate; 2-Oxosuberate; 7-Oxoheptanoic acid; 7-Mercaptoheptanoic acid; 7-Mercaptoheptanoylthreonine; (-)-threo-Iso(homo)2-citrate; (R)-(Homo)3-citrate; (-)-threo-Iso(homo)3-citrate; 5-Methyl-H4SPT; Tetrahydrosarcinapterin; Coenzyme F420-3; Coenzyme F420-1; Coenzyme F420-0; 7,8-Didemethyl-8-hydroxy-5-deazariboflavin; (2S)-Lactyl-2-diphospho-5'-guanosine; (2S)-2-Phospholactate; cis-(Homo)2-aconitate; cis-(Homo)3-aconitate; gamma-Glutamyltyramine; (5-Formylfuran-3-yl)methyl phosphate; [5-(Aminomethyl)furan-3-yl]methyl phosphate; [5-(Aminomethyl)furan-3-yl]methyl diphosphate; (4-{4-[2-(gamma-L-Glutamylamino)ethyl]phenoxymethyl}furan-2-yl)methanamine; 5-Amino-5-(4-hydroxybenzyl)-6-(D-ribitylimino)-5,6-dihydrouracil; Dehydro coenzyme F420-0; Enolpyruvoyl-2-diphospho-5'-guanosine

[Modules complete in this genome]
- Serine biosynthesis, glycerate-3P => serine (M00020)

[Related pathways]
- Glycolysis / Gluconeogenesis; Pentose phosphate pathway; Glycine, serine and threonine metabolism; Lysine biosynthesis; Glyoxylate and dicarboxylate metabolism; Other carbon fixation pathways; Riboflavin metabolism; Folate biosynthesis; Nitrogen metabolism; Sulfur metabolism
